Pathway: Folate biosynthesis - Simiduia agarivorans
KEGG pathway saga00790
Organism: Simiduia agarivorans (Prokaryotes > Bacteria > other Gammaproteobacteria > Simiduia)
The steps and any description are KEGG's general ones. This genome's genes are matched to them by orthology.
Class: Metabolism > Metabolism of cofactors and vitamins

Tetrahydrofolate biosynthesis, GTP => THF (module M00126, complete in this genome):
1) GTP => Formamidopyrimidine nucleoside triphosphate. GTP + H2O <=> Formamidopyrimidine nucleoside triphosphate (R00428, EC 3.5.4.16). Catalysed by GTP cyclohydrolase IA: M5M_01650, M5M_13795.
2) Formamidopyrimidine nucleoside triphosphate => 2,5-Diaminopyrimidine nucleoside triphosphate. Formamidopyrimidine nucleoside triphosphate + H2O <=> 2,5-Diaminopyrimidine nucleoside triphosphate + Formate (R05046, EC 3.5.4.16). Catalysed by GTP cyclohydrolase IA: M5M_01650, M5M_13795.
3) 2,5-Diaminopyrimidine nucleoside triphosphate <=> 2,5-Diamino-6-(5'-triphosphoryl-3',4'-trihydroxy-2'-oxopentyl)-amino-4-oxopyrimidine (R05048, EC 3.5.4.16). Catalysed by GTP cyclohydrolase IA: M5M_01650, M5M_13795.
4) 2,5-Diamino-6-(5'-triphosphoryl-3',4'-trihydroxy-2'-oxopentyl)-amino-4-oxopyrimidine => 7,8-Dihydroneopterin 3'-triphosphate. 7,8-Dihydroneopterin 3'-triphosphate + H2O <=> 2,5-Diamino-6-(5'-triphosphoryl-3',4'-trihydroxy-2'-oxopentyl)-amino-4-oxopyrimidine (R04639, EC 3.5.4.16). Catalysed by GTP cyclohydrolase IA: M5M_01650, M5M_13795.
5) 7,8-Dihydroneopterin 3'-triphosphate => Dihydroneopterin phosphate. Reaction R04638. No gene is listed for this step.
6) Dihydroneopterin phosphate => 7,8-Dihydroneopterin. Reaction R04621. No gene is listed for this step.
* Alternative to steps 5-6: 7,8-Dihydroneopterin 3'-triphosphate => 7,8-Dihydroneopterin. 7,8-Dihydroneopterin 3'-triphosphate + 3 H2O <=> 7,8-Dihydroneopterin + 3 Orthophosphate (R04620, EC 3.1.3.1). Catalysed by alkaline phosphatase: M5M_18020; alkaline phosphatase D: M5M_16895.
7) 7,8-Dihydroneopterin => 6-(Hydroxymethyl)-7,8-dihydropterin. 7,8-Dihydroneopterin <=> Glycolaldehyde + 6-(Hydroxymethyl)-7,8-dihydropterin (R03504, EC 4.1.2.25). Catalysed by 7,8-dihydroneopterin aldolase/epimerase/oxygenase: M5M_09760.
8) 6-(Hydroxymethyl)-7,8-dihydropterin => 6-Hydroxymethyl-7,8-dihydropterin diphosphate. ATP + 6-(Hydroxymethyl)-7,8-dihydropterin <=> AMP + 6-Hydroxymethyl-7,8-dihydropterin diphosphate (R03503, EC 2.7.6.3). Catalysed by 2-amino-4-hydroxy-6-hydroxymethyldihydropteridine diphosphokinase: M5M_07295, M5M_09765.
9) From the product of step 7: 6-(Hydroxymethyl)-7,8-dihydropterin => Dihydropteroate. 6-(Hydroxymethyl)-7,8-dihydropterin + 4-Aminobenzoate <=> Dihydropteroate + H2O (R03066, EC 2.5.1.15). Catalysed by dihydropteroate synthase: M5M_07375.
10) From the product of step 8: 6-Hydroxymethyl-7,8-dihydropterin diphosphate => Dihydropteroate. 6-Hydroxymethyl-7,8-dihydropterin diphosphate + 4-Aminobenzoate <=> Diphosphate + Dihydropteroate (R03067, EC 2.5.1.15). Catalysed by dihydropteroate synthase: M5M_07375.
11) Dihydropteroate => Dihydrofolate. ATP + Dihydropteroate + L-Glutamate <=> ADP + Orthophosphate + Dihydrofolate (R02237, EC 6.3.2.12, 6.3.2.17). Catalysed by dihydrofolate synthase / folylpolyglutamate synthase: M5M_00615.
12) Dihydrofolate <=> Tetrahydrofolate. Tetrahydrofolate + NAD+ <=> Dihydrofolate + NADH + H+ (R00936, EC 1.5.1.3). Catalysed by dihydrofolate reductase: M5M_13555. Alternatively: Tetrahydrofolate + NADP+ <=> Dihydrofolate + NADPH + H+ (R00939, EC 1.5.1.3). Catalysed by dihydrofolate reductase: M5M_13555.

PreQ1 biosynthesis, GTP => 7-Aminomethyl-7-deazaguanine (module M00988, complete in this genome):
1) GTP => Formamidopyrimidine nucleoside triphosphate. Reaction R00428 (M5M_01650, M5M_13795), as in step 1 of module M00126.
2) Formamidopyrimidine nucleoside triphosphate => 2,5-Diaminopyrimidine nucleoside triphosphate. Reaction R05046 (M5M_01650, M5M_13795), as in step 2 of module M00126.
3) 2,5-Diaminopyrimidine nucleoside triphosphate => 2,5-Diamino-6-(5'-triphosphoryl-3',4'-trihydroxy-2'-oxopentyl)-amino-4-oxopyrimidine. Reaction R05048 (M5M_01650, M5M_13795), as in step 3 of module M00126.
4) 2,5-Diamino-6-(5'-triphosphoryl-3',4'-trihydroxy-2'-oxopentyl)-amino-4-oxopyrimidine => 7,8-Dihydroneopterin 3'-triphosphate. Reaction R04639 (M5M_01650, M5M_13795), as in step 4 of module M00126.
5) 7,8-Dihydroneopterin 3'-triphosphate => 6-Carboxy-5,6,7,8-tetrahydropterin. 7,8-Dihydroneopterin 3'-triphosphate + H2O <=> 6-Carboxy-5,6,7,8-tetrahydropterin + Acetaldehyde + Triphosphate (R09959, EC 4.1.2.50). Catalysed by 6-pyruvoyltetrahydropterin/6-carboxytetrahydropterin synthase: M5M_01823.
6) 6-Carboxy-5,6,7,8-tetrahydropterin => 7-Carboxy-7-carbaguanine. 6-Carboxy-5,6,7,8-tetrahydropterin <=> 7-Carboxy-7-carbaguanine + Ammonia (R10002, EC 4.3.99.3). Catalysed by 7-carboxy-7-deazaguanine synthase: M5M_19140.
7) 7-Carboxy-7-carbaguanine => 7-Cyano-7-carbaguanine. 2 ATP + Ammonia + 7-Carboxy-7-carbaguanine <=> 2 AMP + 2 Diphosphate + 7-Cyano-7-carbaguanine (R09978, EC 6.3.4.20). Catalysed by 7-cyano-7-deazaguanine synthase: M5M_19150.
8) 7-Cyano-7-carbaguanine => 7-Aminomethyl-7-carbaguanine. 7-Aminomethyl-7-carbaguanine + 2 NADP+ <=> 7-Cyano-7-carbaguanine + 2 NADPH + 2 H+ (R07605, EC 1.7.1.13). Catalysed by 7-cyano-7-deazaguanine reductase: queF (M5M_04085).

Further reactions:
* GTP => 2,5-Diamino-6-(5-phospho-D-ribosylamino)pyrimidin-4(3H)-one. GTP + 4 H2O <=> Formate + 2,5-Diamino-6-(5-phospho-D-ribosylamino)pyrimidin-4(3H)-one + 2 Orthophosphate (R00425, EC 3.5.4.25). Catalysed by GTP cyclohydrolase II: ribA (M5M_09835); 3,4-dihydroxy 2-butanone 4-phosphate synthase / GTP cyclohydrolase II: M5M_09860.
* 7,8-Dihydroneopterin 3'-triphosphate => 6-Pyruvoyltetrahydropterin. 7,8-Dihydroneopterin 3'-triphosphate <=> 6-Pyruvoyltetrahydropterin + Triphosphate (R04286, EC 4.2.3.12). Catalysed by 6-pyruvoyltetrahydropterin/6-carboxytetrahydropterin synthase: M5M_01823.
* GTP => (8S)-3',8-Cyclo-7,8-dihydroguanosine 5'-triphosphate. GTP + S-Adenosyl-L-methionine + Reduced acceptor <=> (8S)-3',8-Cyclo-7,8-dihydroguanosine 5'-triphosphate + 5'-Deoxyadenosine + L-Methionine + Acceptor (R09394, EC 4.1.99.22). Catalysed by GTP 3',8-cyclase: M5M_06295.
* (8S)-3',8-Cyclo-7,8-dihydroguanosine 5'-triphosphate => Precursor Z. (8S)-3',8-Cyclo-7,8-dihydroguanosine 5'-triphosphate + H2O <=> Precursor Z + Diphosphate (R11372, EC 4.6.1.17). Catalysed by cyclic pyranopterin monophosphate synthase: M5M_05380.
* 7,8-Dihydroneopterin => 7,8-Dihydroxanthopterin. 7,8-Dihydroneopterin + Oxygen <=> 7,8-Dihydroxanthopterin + Formate + Glycolaldehyde (R11037, EC 1.13.11.81). Catalysed by 7,8-dihydroneopterin aldolase/epimerase/oxygenase: M5M_09760.
* 7,8-Dihydroneopterin <=> 7,8-Dihydromonapterin (R11073, EC 5.1.99.8). Catalysed by 7,8-dihydroneopterin aldolase/epimerase/oxygenase: M5M_09760.
* Dihydrofolate <=> Folate. Dihydrofolate + NAD+ <=> Folate + NADH + H+ (R02235, EC 1.5.1.3). Catalysed by dihydrofolate reductase: M5M_13555.
* Folate => Tetrahydrofolate. Tetrahydrofolate + 2 NAD+ <=> Folate + 2 NADH + 2 H+ (R00937, EC 1.5.1.3). Catalysed by dihydrofolate reductase: M5M_13555.
* Tetrahydrofolate <=> THF-L-glutamate. ATP + Tetrahydrofolate + L-Glutamate <=> ADP + Orthophosphate + THF-L-glutamate (R00942, EC 6.3.2.17). Catalysed by dihydrofolate synthase / folylpolyglutamate synthase: M5M_00615.
* Folate => Tetrahydrofolate. Tetrahydrofolate + 2 NADP+ <=> Folate + 2 NADPH + 2 H+ (R00940, EC 1.5.1.3). Catalysed by dihydrofolate reductase: M5M_13555.
* Dihydrofolate <=> Folate. Dihydrofolate + NADP+ <=> Folate + NADPH + H+ (R02236, EC 1.5.1.3). Catalysed by dihydrofolate reductase: M5M_13555.
* Tetrahydrobiopterin => 4a-Hydroxytetrahydrobiopterin. L-Phenylalanine + Tetrahydrobiopterin + Oxygen <=> L-Tyrosine + 4a-Hydroxytetrahydrobiopterin (R07211, EC 1.14.16.1). Catalysed by phenylalanine-4-hydroxylase: M5M_12225.
* 7,8-Dihydrobiopterin => Tetrahydrobiopterin. Tetrahydrobiopterin + NADP+ <=> 7,8-Dihydrobiopterin + NADPH + H+ (R11765, EC 1.5.1.3). Catalysed by dihydrofolate reductase: M5M_13555.
* Chorismate => 4-Amino-4-deoxychorismate. Chorismate + L-Glutamine <=> 4-Amino-4-deoxychorismate + L-Glutamate (R01716, EC 2.6.1.85). Catalysed by para-aminobenzoate synthetase component I: M5M_03225.
* 4-Amino-4-deoxychorismate => 4-Aminobenzoate. 4-Amino-4-deoxychorismate <=> 4-Aminobenzoate + Pyruvate (R05553, EC 4.1.3.38). Catalysed by 4-amino-4-deoxychorismate lyase: M5M_03640.
* THF-polyglutamate <=> THF-polyglutamate. ATP + THF-polyglutamate(n) + L-Glutamate <=> ADP + Orthophosphate + THF-polyglutamate(n+1) (R04241, EC 6.3.2.17). Catalysed by dihydrofolate synthase / folylpolyglutamate synthase: M5M_00615.

Other genes on the map:
* [EC:3.1.3.1]
* M5M_15120: molybdenum cofactor biosynthesis protein

Modules complete in this genome:
* Tetrahydrofolate biosynthesis, GTP => THF (M00126)
* Molybdenum cofactor biosynthesis, GTP => molybdenum cofactor (M00880)
* PreQ1 biosynthesis, GTP => 7-Aminomethyl-7-deazaguanine (M00988)
